RNA degradation - Homoserinimonas hongtaonis
KEGG pathway salc03018
Organism: Homoserinimonas hongtaonis (Prokaryotes > Bacteria > Actinomycetota > Homoserinimonas)
The steps and any description are KEGG's general ones. This genome's genes are matched to them by orthology.
Class: Genetic Information Processing > Folding, sorting and degradation

The correct processing, quality control and turnover of cellular RNA molecules are critical to many aspects in the expression of genetic information. In eukaryotes, two major pathways of mRNA decay exist and both pathways are initiated by poly(A) shortening of the mRNA. In the 5' to 3' pathway, this is followed by decapping which then permits the 5' to 3' exonucleolytic degradation of transcripts. In the 3' to 5' pathway, the exosome, a large multisubunit complex, plays a key role. The exosome exists in archaeal cells, too. In bacteria, endoribonuclease E, a key enzyme involved in RNA decay and processing, organizes a protein complex called degradosome. RNase E or R interacts with the phosphate-dependent exoribonuclease polynucleotide phosphorylase, DEAD-box helicases, and additional factors in the RNA-degrading complex.

## Genes
- C2138_07830: ribonuclease E/G [K08300; EC 3.1.26.12]
- C2138_09830: phosphopyruvate hydratase [K01689; EC 4.2.1.11]
- C2138_04435: polyribonucleotide nucleotidyltransferase [K00962; EC 2.7.7.8]
- C2138_05515: ATP-dependent RNA helicase [K05592; EC 5.6.2.7]
- C2138_02125: recombinase RecQ [K03654; EC 5.6.2.4]
- recQ (C2138_11760): DNA helicase RecQ [K03654; EC 5.6.2.4]
- C2138_03985: transcription termination factor Rho [K03628]
- C2138_04490: RNase J family beta-CASP ribonuclease [K12574; EC 3.1.-.-]
- groL (C2138_01685): chaperonin GroEL [K04077; EC 5.6.1.7]
- C2138_01540: RNA degradosome polyphosphate kinase [K00937; EC 2.7.4.1]
- C2138_13475: CCA tRNA nucleotidyltransferase [K00970; EC 2.7.7.19]
